Inositol phosphate metabolism - Ignavibacterium album
KEGG pathway ial00562
Organism: Ignavibacterium album (Prokaryotes > Bacteria > Ignavibacteriota > Ignavibacterium)
The steps and any description are KEGG's general ones. This genome's genes are matched to them by orthology.
Class: Metabolism > Carbohydrate metabolism

Reactions
  1D-myo-Inositol 3-phosphate => myo-Inositol. 1D-myo-Inositol 3-phosphate + H2O <=> myo-Inositol + Orthophosphate (R01187, EC 3.1.3.25). Catalysed by myo-inositol-1(or 4)-monophosphatase: IALB_1067.
  Inositol 1-phosphate => myo-Inositol. Inositol 1-phosphate + H2O <=> myo-Inositol + Orthophosphate (R01185, EC 3.1.3.25). Catalysed by myo-inositol-1(or 4)-monophosphatase: IALB_1067.
  Glycerone phosphate => D-Glyceraldehyde 3-phosphate. D-Glyceraldehyde 3-phosphate <=> Glycerone phosphate (R01015, EC 5.3.1.1). Catalysed by triosephosphate isomerase (TIM): tpiA (IALB_3100).
  myo-Inositol 4-phosphate => myo-Inositol. myo-Inositol 4-phosphate + H2O <=> myo-Inositol + Orthophosphate (R01186, EC 3.1.3.25). Catalysed by myo-inositol-1(or 4)-monophosphatase: IALB_1067.
